One subsystem of Gut microbiome atlas model msp_0961, a genome-scale metabolic model of unclassified Clostridiales 2 (metagenomic species pangenome msp_0961): 3 reactions.
The model file names no subsystems; reactions are grouped by the subsystem or pathway that their identifiers have in BiGG, VMH, KEGG or MetaCyc, so a group may be only a fragment of its pathway.

- H2O2 + 2 GSH => 2 H2O + Oxidized glutathione in the cytosol. Glutathione:hydrogen-peroxide oxidoreductase (EC 1.11.1.9), no gene assigned.
- H2O + GSH <=> L-Glutamate + Cys-Gly in the cytosol. glutathione hydralase (periplasmic) (EC 2.3.2.2, 3.4.11.4), no gene assigned.
- H2O + Cys-Gly <=> Glycine + L-Cysteine in the cytosol. membrane alanyl aminopeptidase (EC 3.4.11.2, 3.4.11.1, 3.4.11.23, 3.4.13.3), no gene assigned.

Subsystem: Glutathione metabolism